Gluconeogenesis in Arcobacter arenosus

Class: Carbohydrate biosynthesis. Proteins placed by automatic annotation (unreviewed entries).

Member: glucose-6-phosphate isomerase (EC 5.3.1.9). Genes: pgi (FDK22_11970, A0A5R8XYJ5)
  alpha-D-glucose 6-phosphate = beta-D-fructose 6-phosphate [RHEA:11816]
Member: triose-phosphate isomerase (EC 5.3.1.1). Genes: tpiA (FDK22_06970, A0A5R8Y2V2)
  D-glyceraldehyde 3-phosphate = dihydroxyacetone phosphate [RHEA:18585]
Member: phosphoenolpyruvate carboxykinase (ATP) (EC 4.1.1.49). Genes: pckA (FDK22_14305, A0A5R8XXX7)
  oxaloacetate + ATP = phosphoenolpyruvate + ADP + CO2 [RHEA:18617]
